Pseudarcicella sp. HME7025
==========================

Carbohydrate-active enzymes of this genome, by CAZy family (locus or protein name [GenBank protein]).
Taxonomy ID: 2183547
Lineage: cellular organisms; Bacteria; Pseudomonadati; FCB group; Bacteroidota/Chlorobiota group; Bacteroidota; Cytophagia; Cytophagales; Flectobacillaceae; Pseudarcicella; unclassified Pseudarcicella
Glycoside Hydrolases (GH) in 40 proteins; GlycosylTransferases (GT) in 48 proteins; Polysaccharide Lyases (PL) in 2 proteins; Carbohydrate Esterases (CE) in 12 proteins; Carbohydrate-Binding Modules (CBM) in 10 proteins

GH2 (1): HME7025_02545 (LacZ) [AWL10385.1]
GH3 (2): HME7025_00059 (NagZ) [AWL07944.1]; HME7025_02642 [AWL10482.1]
GH10 (1): HME7025_00823 [AWL08694.1]
GH13 (2): HME7025_01472 (NplT) [AWL09328.1]; HME7025_01967 [AWL09816.1]
GH16 (2): HME7025_00212 [AWL08095.1]; HME7025_00213 [AWL08096.1]
GH20 (2): HME7025_00745 (fragment) [AWL08616.1]; HME7025_01202 [AWL09065.1]
GH23+CBM50+CBM50 (2): HME7025_01284 [AWL09146.1]; HME7025_01667 [AWL09519.1]
GH25 (1): HME7025_01370 [AWL09230.1]
GH29 (1): HME7025_01455 [AWL09311.1]
GH30 (1): HME7025_01562 (SrfJ) [AWL09417.1]
GH31 (1): HME7025_00135 (YicI) [AWL08018.1]
GH32 (1): HME7025_00995 (FruA) [AWL08859.1]
GH33 (3): HME7025_00167 [AWL08050.1]; HME7025_00157 [AWL08040.1]; HME7025_01831 (Neu1) [AWL09682.1]
GH43 (1): HME7025_02580 (BglX) [AWL10420.1]
GH43+CBM32 (1): HME7025_02004 [AWL09853.1]
GH65 (1): HME7025_01474 (MapA) [AWL09330.1]
GH78 (1): HME7025_02597 [AWL10437.1]
GH88 (1): HME7025_01950 [AWL09799.1]
GH95 (1): HME7025_02469 (Axy8) [AWL10310.1]
GH105 (4): HME7025_01205 [AWL09068.1]; HME7025_00192 (YteR) [AWL08075.1]; HME7025_01214 [AWL09076.1]; HME7025_01956 (fragment) [AWL09805.1]
GH106 (2): HME7025_00725 [AWL08596.1]; HME7025_02176 [AWL10024.1]
GH109 (2): HME7025_00235 (IolW) [AWL08118.1]; HME7025_01524 (LigC) [AWL09380.1]
GH130 (1): HME7025_02135 [AWL09983.1]
GH171 (1): HME7025_01112 [AWL08975.1]
GH177 (1): HME7025_00642 [AWL08514.1]
GHnc (1): HME7025_00695 [AWL08567.1]
GT1 (1): HME7025_00280 [AWL08163.1]
GT2 (20): HME7025_00970 [AWL08839.1]; HME7025_01100 (RgpB) [AWL08963.1]; HME7025_01349 [AWL09210.1]; HME7025_01088 [AWL08952.1]; HME7025_00660 (WbyL) [AWL08532.1]; HME7025_00930 [AWL08799.1]; HME7025_00013 [AWL07899.1]; HME7025_00471 [AWL08343.1]; HME7025_00376 (Dpm1) [AWL08249.1]; HME7025_00472 (PgaC) [AWL08344.1]; HME7025_01409 [AWL09266.1]; HME7025_00872 [AWL08742.1]; HME7025_00251 (WapR) [AWL08134.1]; HME7025_01447 [AWL09303.1]; HME7025_00128 (ArnC) [AWL08011.1]; HME7025_02167 [AWL10015.1]; HME7025_02031 [AWL09880.1]; HME7025_02236 [AWL10083.1]; HME7025_01907 [AWL09757.1]; HME7025_02323 [AWL10164.1]
GT3 (1): HME7025_02174 [AWL10022.1]
GT4 (11): HME7025_00462 [AWL08334.1]; HME7025_00665 (WcaL) [AWL08537.1]; HME7025_01412 (MshA) [AWL09269.1]; HME7025_00663 [AWL08535.1]; HME7025_00661 [AWL08533.1]; HME7025_00649 [AWL08521.1]; HME7025_01407 (PimB) [AWL09264.1]; HME7025_01408 (WbpZ) [AWL09265.1]; HME7025_02490 (TagF) [AWL10330.1]; HME7025_02481 [AWL10321.1]; HME7025_02486 (MgtA) [AWL10326.1]
GT5 (1): HME7025_00877 (GlgA) (fragment) [AWL08747.1]
GT9 (4): HME7025_01098 [AWL08961.1]; HME7025_01787 [AWL09639.1]; HME7025_02389 [AWL10230.1]; HME7025_01661 [AWL09513.1]
GT19 (1): HME7025_01346 (LpxB) [AWL09207.1]
GT28 (1): HME7025_00609 (MurG) [AWL08481.1]
GT30 (1): HME7025_01017 (KdtA) [AWL08881.1]
GT51 (3): HME7025_01169 [AWL09032.1]; HME7025_00527 (MrcA) [AWL08399.1]; HME7025_01664 (MtgA) [AWL09516.1]
GT119 (2): HME7025_00531 [AWL08403.1]; HME7025_00610 [AWL08482.1]
GTnc (2): HME7025_00470 [AWL08342.1]; HME7025_00064 [AWL07949.1]
PL12 (1): HME7025_02482 [AWL10322.1]
PL35 (1): HME7025_00777 [AWL08648.1]
CE4 (1): HME7025_01436 (PdaA) [AWL09292.1]
CE6 (1): HME7025_00743 (fragment) [AWL08614.1]
CE7 (1): HME7025_02101 [AWL09949.1]
CE9 (2): HME7025_00224 (NagA) [AWL08107.1]; HME7025_01797 [AWL09649.1]
CE11 (1): HME7025_01294 (LpxC) [AWL09156.1]
CE12+GH28 (1): HME7025_02262 [AWL10109.1]
CE14 (1): HME7025_01105 [AWL08968.1]
CE15 (2): HME7025_00432 [AWL08304.1]; HME7025_01079 [AWL08943.1]
CE19 (1): HME7025_01572 [AWL09427.1]
CE20 (1): HME7025_01564 [AWL09419.1]
CBM6 (2): HME7025_00384 [AWL08257.1]; HME7025_01958 [AWL09807.1]
CBM38 (1): HME7025_02587 [AWL10427.1]
CBM48+GH13 (1): HME7025_01655 (GlgB) [AWL09507.1]
CBM50 (2): HME7025_01106 (LytM) [AWL08969.1]; HME7025_01723 [AWL09575.1]
CBM50+CBM50 (1): HME7025_00488 [AWL08360.1]